One subsystem of EMBL GEMs Tepidiphilus margaritifer DSM 15129, a genome-scale metabolic model of Tepidiphilus margaritifer DSM 15129: 24 reactions and 2 genes.
The model file names no subsystems; reactions are grouped by the subsystem or pathway that their identifiers have in BiGG, VMH, KEGG or MetaCyc, so a group may be only a fragment of its pathway.

1. 3 Hydroxyacyl ACPCoA Transacylase
   (R)-3-Hydroxydecanoyl-[acyl-carrier protein] + CoA ⇌ Acyl carrier protein + (R)-Hydroxydecanoyl-CoA  (cytosol)

2. 3 Hydroxyacyl ACPCoA Transacylase
   (R)-3-Hydroxydodecanoyl-[acyl-carrier protein] + CoA ⇌ Acyl carrier protein + (R)-3-Hydroxydodecanoyl-CoA  (cytosol)

3. 3 Hydroxyacyl ACPCoA Transacylase
   (R)-3-Hydroxytetradecanoyl-[acyl-carrier protein] + CoA ⇌ Acyl carrier protein + (R)-3-hydroxytetradecanoyl-coa  (cytosol)

4. 3 Hydroxyacyl ACPCoA Transacylase
   (R)-3-Hydroxyhexanoyl-[acyl-carrier protein] + CoA ⇌ Acyl carrier protein + (R)-Hydroxyhexanoyl-CoA  (cytosol)

5. 3 Hydroxyacyl ACPCoA Transacylase
   (R)-3-Hydroxyoctanoyl-[acyl-carrier protein] + CoA ⇌ Acyl carrier protein + (R)-Hydroxyoctanoyl-CoA  (cytosol)

6. PHAPC80
   (R)-Hydroxyoctanoyl-CoA + Medium-chain length Polyhydroxyalkanoate growing. → CoA + C8:0-Medium-chain length Polyhydroxyalkanoate.  (cytosol)
   Genes: WP_083961935.1

7. DPHAPC80
   CoA + C8:0-Medium-chain length Polyhydroxyalkanoate. → (R)-Hydroxyoctanoyl-CoA + Medium-chain length Polyhydroxyalkanoate growing.  (cytosol)

8. 3R  3 Hydroxyacyl CoANADP oxidoreductase, EC 1.1.1.36
   3-Oxooctanoyl-CoA + H+ + NADPH ⇌ NADP+ + (R)-Hydroxyoctanoyl-CoA  (cytosol)
   Genes: WP_028875087.1

9. PHAPC100
   (R)-Hydroxydecanoyl-CoA + Medium-chain length Polyhydroxyalkanoate growing. → CoA + C10:0-Medium-chain length Polyhydroxyalkanoate.  (cytosol)
   Genes: WP_083961935.1

10. DPHAPC100
   CoA + C10:0-Medium-chain length Polyhydroxyalkanoate. → (R)-Hydroxydecanoyl-CoA + Medium-chain length Polyhydroxyalkanoate growing.  (cytosol)

11. 3R  3 Hydroxyacyl CoANADP oxidoreductase, EC 1.1.1.36
   3-Oxodecanoyl-CoA + H+ + NADPH ⇌ NADP+ + (R)-Hydroxydecanoyl-CoA  (cytosol)
   Genes: WP_028875087.1

12. PHAPC120
   (R)-3-Hydroxydodecanoyl-CoA + Medium-chain length Polyhydroxyalkanoate growing. → CoA + C12:0-Medium-chain length Polyhydroxyalkanoate.  (cytosol)
   Genes: WP_083961935.1

13. DPHAPC120
   CoA + C12:0-Medium-chain length Polyhydroxyalkanoate. → (R)-3-Hydroxydodecanoyl-CoA + Medium-chain length Polyhydroxyalkanoate growing.  (cytosol)

14. R  Hydroxyacyl CoANADP oxidoreductase
   3-Oxododecanoyl-CoA + H+ + NADPH ⇌ NADP+ + (R)-3-Hydroxydodecanoyl-CoA  (cytosol)
   Genes: WP_028875087.1

15. PHAPC121
   (R)-Hydroxydodecanoyl-5-en-CoA + Medium-chain length Polyhydroxyalkanoate growing. → CoA + C12:1-Medium-chain length Polyhydroxyalkanoate.  (cytosol)
   Genes: WP_083961935.1

16. DPHAPC121
   CoA + C12:1-Medium-chain length Polyhydroxyalkanoate. → (R)-Hydroxydodecanoyl-5-en-CoA + Medium-chain length Polyhydroxyalkanoate growing.  (cytosol)

17. PHAPC140
   (R)-3-hydroxytetradecanoyl-coa + Medium-chain length Polyhydroxyalkanoate growing. → CoA + C14:0-Medium-chain length Polyhydroxyalkanoate.  (cytosol)
   Genes: WP_083961935.1

18. DPHAPC140
   CoA + C14:0-Medium-chain length Polyhydroxyalkanoate. → (R)-3-hydroxytetradecanoyl-coa + Medium-chain length Polyhydroxyalkanoate growing.  (cytosol)

19. 3R  3 Hydroxyacyl CoANADP oxidoreductase, EC 1.1.1.36
   3-Oxotetradecanoyl-CoA + H+ + NADPH ⇌ NADP+ + (R)-3-hydroxytetradecanoyl-coa  (cytosol)
   Genes: WP_028875087.1

20. PHAPC141
   (R)-3-hydroxy-cis-myristol-7-eoyl-CoA + Medium-chain length Polyhydroxyalkanoate growing. → CoA + C14:1-Medium-chain length Polyhydroxyalkanoate.  (cytosol)
   Genes: WP_083961935.1

21. DPHAPC141
   CoA + C14:1-Medium-chain length Polyhydroxyalkanoate. → (R)-3-hydroxy-cis-myristol-7-eoyl-CoA + Medium-chain length Polyhydroxyalkanoate growing.  (cytosol)

22. PHAPC60
   (R)-Hydroxyhexanoyl-CoA + Medium-chain length Polyhydroxyalkanoate growing. → CoA + C6:0-Medium-chain length Polyhydroxyalkanoate  (cytosol)
   Genes: WP_083961935.1

23. DPHAPC60
   CoA + C6:0-Medium-chain length Polyhydroxyalkanoate → (R)-Hydroxyhexanoyl-CoA + Medium-chain length Polyhydroxyalkanoate growing.  (cytosol)

24. 3R  3 Hydroxyacyl CoANADP oxidoreductase, EC 1.1.1.36
   3-Oxohexanoyl-CoA + H+ + NADPH ⇌ NADP+ + (R)-Hydroxyhexanoyl-CoA  (cytosol)
   Genes: WP_028875087.1

Subsystem: PHAs Metabolism